Organism: Brassica rapa
Source: MapMan bin assignment (PLAZA 5.0)

Genes assigned to this bin (2):
- BraA04t16497Z
- BraA03t13473Z

MapMan bin: Lipid metabolism > fatty acid biosynthesis > plastidial fatty acid synthase (ptFAS) system > elongation of exogenous fatty acid chains > medium-chain acyl-ACP synthetase
Identifier: 5.1.4.6.1
Parent bin: Lipid metabolism > fatty acid biosynthesis > plastidial fatty acid synthase (ptFAS) system > elongation of exogenous fatty acid chains
